Pathway: ABC transporters - Lactiplantibacillus pentosus
KEGG pathway lpg02010
Organism: Lactiplantibacillus pentosus (Prokaryotes > Bacteria > Bacilli > Lactiplantibacillus)
Genes are placed on KEGG's reference pathway by orthology. The organism may not use every step.
Class: Environmental Information Processing > Membrane transport

The ATP-binding cassette (ABC) transporters form one of the largest known protein families, and are widespread in bacteria, archaea, and eukaryotes. They couple ATP hydrolysis to active transport of a wide variety of substrates such as ions, sugars, lipids, sterols, peptides, proteins, and drugs. The structure of a prokaryotic ABC transporter usually consists of three components; typically two integral membrane proteins each having six transmembrane segments, two peripheral proteins that bind and hydrolyze ATP, and a periplasmic (or lipoprotein) substrate-binding protein. Many of the genes for the three components form operons as in fact observed in many bacterial and archaeal genomes. On the other hand, in a typical eukaryotic ABC transporter, the membrane spanning protein and the ATP-binding protein are fused, forming a multi-domain protein with the membrane-spanning domain (MSD) and the nucleotide-binding domain (NBD).

Interactions and regulation (reference wiring, genes placed by orthology):
* Orthophosphate is linked to the complex of BB562_13350 [pstB]/BB562_13355 [pstB] + BB562_13360 [pstA] + BB562_13365 [pstC] + BB562_13370 [pstS]/BB562_13420 [pstS] (relation type not given).
* L-Glutamine is linked to the complex of BB562_13040 [glnQ] + BB562_13045 [glnH] (relation type not given).
* Orthophosphoric monoester is linked to the complex of BB562_13485 [phnC] + BB562_13490 [phnE]/BB562_13495 [phnE] (relation type not given).
* Teichoic acid is linked to the complex of BB562_01600 [tagH] + BB562_01595 [tagG] (relation type not given).
* Alkanesulfonate is linked to the complex of BB562_14405 [ssuB] + BB562_14410 [ssuC] + BB562_14415 [ssuA] (relation type not given).
* L-Aspartate/L-Glutamate/L-Glutamine is linked to the complex of BB562_12700 [peb1A] + BB562_12690 [peb1B]/BB562_12695 [peb1B] + BB562_12705 [peb1C] (relation type not given).
* Spermidine/Putrescine is linked to the complex of BB562_01455 [potA] + BB562_01450 [potB] + BB562_01445 [potC] + BB562_01440 [potD] (relation type not given).
* Fe3+ is linked to the complex of BB562_08670 [afuC] + BB562_08680 [afuB] + BB562_08675 [afuA] (relation type not given).
* L-Cystine is linked to the complex of BB562_14720 [tcyC] + BB562_14715 [tcyB] + BB562_14710 [tcyA]/BB562_14725 [tcyA] (relation type not given).
* L-Arginine/L-Lysine/L-Histidine is linked to the complex of BB562_06955 [artQ] + glnQ (relation type not given).
* Maltose/Maltodextrin is linked to BB562_00790 [msmX]/BB562_16105 [msmX] (relation type not given).
* Betaine/Choline/L-Proline is linked to the complex of BB562_01695 [opuA]/BB562_07945 [opuA]/BB562_09390 [opuA] + BB562_01690 [opuC] group (BB562_01690 [opuC], BB562_07950 [opuC], BB562_09375 [opuBD], BB562_09385 [opuBD]) + BB562_01690 [opuC]/BB562_07950 [opuC]/BB562_09380 [opuC] (relation type not given).
* Galactose oligosaccharide/Cyclomaltodextrin/Maltodextrin is linked to BB562_00790 [msmX]/BB562_16105 [msmX] (relation type not given).
* L-Valine/L-Leucine/L-Isoleucine is linked to the complex of BB562_02945 [livF] + BB562_02940 [livG] + BB562_02935 [livM] + BB562_02930 [livH] + BB562_02925 [livK] (relation type not given).
* Melibiose/Raffinose/Isomaltotriose is linked to BB562_00790 [msmX]/BB562_16105 [msmX] (relation type not given).
* Mannitol/D-Sorbitol is linked to BB562_00790 [msmX]/BB562_16105 [msmX] (relation type not given).
* D-Methionine is linked to the complex of BB562_01565 [metN]/BB562_05750 [metN]/BB562_08700 [metN] + BB562_01570 [metI]/BB562_05755 [metI]/BB562_08695 [metI] + BB562_05760 [metQ]/BB562_08690 [metQ] (relation type not given).
* Sucrose/Maltose/alpha,alpha-Trehalose is linked to BB562_00790 [msmX]/BB562_16105 [msmX] (relation type not given).
* Aldotetraouronic acid is linked to the complex of BB562_16140 [lplC] + BB562_16145 [lplB] + BB562_16135 [lplA] (relation type not given).
* Oligopeptide is linked to the complex of BB562_01865 [oppF]/BB562_11130 [oppF]/BB562_14935 [oppF] + BB562_01860 [oppD]/BB562_11135 [oppD]/BB562_14940 [oppD] + BB562_01855 [oppC]/BB562_11140 [oppC] + BB562_01850 [oppB]/BB562_11145 [oppB]/BB562_14950 [oppB] + BB562_00080 [oppA] group (BB562_00080 [oppA], BB562_00395 [oppA], BB562_00855 [oppA], BB562_00860 [oppA], BB562_01845 [oppA], BB562_11150 [oppA], BB562_13135 [oppA], BB562_14360 [oppA], BB562_14955 [oppA], BB562_16315 [oppA]) (relation type not given).
* Cellobiose is linked to BB562_00790 [msmX]/BB562_16105 [msmX] (relation type not given).
* alpha-1,5-L-Arabinobiose/alpha-1,5-L-Arabinotriose/alpha-1,5-L-Arabinotetraose is linked to BB562_00790 [msmX]/BB562_16105 [msmX] (relation type not given).
* Chitobiose is linked to BB562_00790 [msmX]/BB562_16105 [msmX] (relation type not given).
* Manganese is linked to the complex of BB562_11830 [mntA] + BB562_11825 [mntB] + BB562_11820 [mntC] (relation type not given).
* D-Glucose/D-Mannose is linked to BB562_00790 [msmX]/BB562_16105 [msmX] (relation type not given).
* Cobalt ion is linked to the complex of BB562_00420 [cbiQ] + BB562_00425 [cbiM] + BB562_00415 [cbiO]/BB562_00880 [cbiO] (relation type not given).
* Nickel is linked to the complex of BB562_00420 [cbiQ] + BB562_00425 [cbiM] + BB562_00415 [cbiO]/BB562_00880 [cbiO] (relation type not given).
* Biotin is linked to the complex of BB562_00935 [ecfT]/BB562_11930 [ecfT] + BB562_11940 [ecfA1] + BB562_11935 [ecfA2] (relation type not given).
* sn-Glycerol 3-phosphate is linked to the complex of BB562_10820 [ugpC] + BB562_10810 [ugpE] + BB562_10815 [ugpA] + BB562_10805 [ugpB] (relation type not given).

Genes:
* BB562_14415: ABC transporter [K15553]
* BB562_14410: ABC transporter permease [K15554]
* BB562_14405: ABC transporter ATP-binding protein [K15555; EC 7.6.2.14]
* BB562_08675: iron ABC transporter substrate-binding protein [K02012]
* BB562_08680: iron ABC transporter permease [K02011]
* BB562_08670: iron ABC transporter ATP-binding protein [K02010; EC 7.2.2.7]
* BB562_01440: spermidine/putrescine ABC transporter substrate-binding protein [K11069]
* BB562_01445: spermidine/putrescine ABC transporter permease PotC [K11070]
* BB562_01450: spermidine/putrescine ABC transporter permease [K11071]
* BB562_01455: spermidine/putrescine ABC transporter ATP-binding protein [K11072; EC 7.6.2.11]
* BB562_01690: glycine/betaine ABC transporter permease [K05845, K05846]
* BB562_07950: glycine/betaine ABC transporter permease [K05845, K05846]
* BB562_09380: glycine/betaine ABC transporter substrate-binding protein [K05845]
* BB562_09375: amino acid ABC transporter permease [K05846]
* BB562_09385: choline ABC transporter permease [K05846]
* BB562_01695: ABC transporter ATP-binding protein [K05847; EC 7.6.2.9]
* BB562_07945: proline/glycine betaine ABC transporter ATP-binding protein [K05847; EC 7.6.2.9]
* BB562_09390: glycine/betaine ABC transporter ATP-binding protein [K05847; EC 7.6.2.9]
* BB562_00790: sugar ABC transporter ATP-binding protein [K10112; EC 7.5.2.-]
* BB562_16105: sugar ABC transporter ATP-binding protein [K10112; EC 7.5.2.-]
* BB562_16135: sugar ABC transporter substrate-binding protein [K17318]
* BB562_16145: sugar ABC transporter permease [K17319]
* BB562_16140: sugar ABC transporter permease [K17320]
* BB562_16205: D-ribose pyranase [K06726; EC 5.4.99.62]
* BB562_10805: glycerol-3-phosphate ABC transporter substrate-binding protein [K05813]
* BB562_10815: glycerol-3-phosphate ABC transporter permease [K05814]
* BB562_10810: glycerol-3-phosphate ABC transporter permease [K05815]
* BB562_10820: glycerol-3-phosphate ABC transporter ATP-binding protein [K05816; EC 7.6.2.10]
* BB562_13370: phosphate ABC transporter substrate-binding protein [K02040]
* BB562_13420: phosphate ABC transporter substrate-binding protein [K02040]
* BB562_13365: phosphate ABC transporter permease subunit PstC [K02037]
* BB562_13360: phosphate ABC transporter, permease protein PstA [K02038]
* BB562_13350: phosphate ABC transporter ATP-binding protein [K02036; EC 7.3.2.1]
* BB562_13355: phosphate ABC transporter ATP-binding protein [K02036; EC 7.3.2.1]
* BB562_13490: phosphonate ABC transporter, permease protein PhnE [K02042]
* BB562_13495: ABC transporter permease [K02042]
* BB562_13485: phosphonate ABC transporter ATP-binding protein [K02041; EC 7.3.2.2]
* BB562_13045: glutamine ABC transporter substrate-binding protein [K10036, K10037]
* BB562_13040: peptide ABC transporter ATP-binding protein [K10038; EC 7.4.2.1]
* BB562_12700: glutamine ABC transporter substrate-binding protein [K10039]
* BB562_12690: glutamine ABC transporter permease [K10040]
* BB562_12695: glutamine ABC transporter permease [K10040]
* BB562_12705: amino acid ABC transporter ATP-binding protein [K10041; EC 7.4.2.1]
* BB562_14710: amino acid ABC transporter substrate-binding protein [K02424]
* BB562_14725: amino acid ABC transporter substrate-binding protein [K02424]
* BB562_14715: cysteine ABC transporter permease [K10009]
* BB562_14720: arginine ABC transporter ATP-binding protein ArtP [K10010; EC 7.4.2.1]
* BB562_06955: ABC transporter permease [K17077, K23059]
* glnQ (BB562_06960): glutamine ABC transporter ATP-binding protein [K23060; EC 7.4.2.1]
* BB562_02925: branched-chain amino acid ABC transporter substrate-binding protein [K01999]
* BB562_02930: ABC transporter permease [K01997]
* BB562_02935: branched-chain amino acid ABC transporter permease [K01998]
* BB562_02940: ABC transporter ATP-binding protein [K01995]
* BB562_02945: ABC transporter ATP-binding protein [K01996]
* BB562_05760: methionine ABC transporter substrate-binding protein [K02073]
* BB562_08690: metal ABC transporter substrate-binding protein [K02073]
* BB562_01570: methionine ABC transporter permease [K02072]
* BB562_05755: methionine ABC transporter permease [K02072]
* BB562_08695: methionine ABC transporter permease [K02072]
* BB562_01565: methionine ABC transporter ATP-binding protein [K02071]
* BB562_05750: methionine ABC transporter ATP-binding protein [K02071]
* BB562_08700: phosphate ABC transporter ATP-binding protein [K02071]
* BB562_00080: peptide ABC transporter substrate-binding protein [K15580]
* BB562_00395: peptide ABC transporter substrate-binding protein [K15580]
* BB562_00855: peptide ABC transporter substrate-binding protein [K15580]
* BB562_00860: peptide ABC transporter substrate-binding protein [K15580]
* BB562_01845: hypothetical protein [K15580]
* BB562_11150: peptide ABC transporter substrate-binding protein [K15580]
* BB562_13135: peptide ABC transporter substrate-binding protein [K15580]
* BB562_14360: peptide ABC transporter substrate-binding protein [K15580]
* BB562_14955: peptide-binding protein [K15580]
* BB562_16315: ABC transporter substrate-binding protein [K15580]
* BB562_01850: peptide ABC transporter permease [K15581]
* BB562_11145: peptide ABC transporter permease [K15581]
* BB562_14950: peptide ABC transporter permease [K15581]
* BB562_01855: peptide ABC transporter permease [K15582]
* BB562_11140: peptide ABC transporter permease [K15582]
* BB562_01860: oligopeptide transport ATP-binding protein AmiE [K15583]
* BB562_11135: peptide ABC transporter ATP-binding protein [K15583]
* BB562_14940: oligopeptide transport ATP-binding protein AmiE [K15583]
* BB562_01865: peptide ABC transporter ATP-binding protein [K10823]
* BB562_11130: peptide ABC transporter substrate-binding protein [K10823]
* BB562_14935: peptide ABC transporter ATP-binding protein [K10823]
* BB562_11820: manganese ABC transporter substrate-binding protein [K19975]
* BB562_11825: hypothetical protein [K19976]
* BB562_11830: manganese ABC transporter ATP-binding protein [K19973; EC 7.2.2.5]
* BB562_00425: cobalamin biosynthesis protein CbiM [K02007]
* BB562_00420: cobalt ABC transporter permease [K02008]
* BB562_00415: cobalt ABC transporter [K02006]
* BB562_00880: hypothetical protein [K02006]
* BB562_00935: ABC transporter permease [K16785]
* BB562_11930: cobalt ABC transporter ATP-binding protein [K16785]
* BB562_11940: energy-coupling factor transporter ATPase [K16786; EC 7.-.-.-]
* BB562_11935: energy-coupling factor ABC transporter ATP-binding protein [K16787; EC 7.-.-.-]
* BB562_06650: multidrug ABC transporter permease [K11051]
* BB562_06645: ABC transporter ATP-binding protein [K11050]
* BB562_01595: Teichoic acid translocation permease TagG [K09692]
* BB562_01600: teichoic acid ABC transporter ATP-binding protein [K09693; EC 7.5.2.4]
* BB562_01505: acetoin ABC transporter permease [K16919]
* BB562_01500: multidrug ABC transporter [K16921]
* BB562_07805: multidrug ABC transporter [K16921]
* BB562_16160: multidrug ABC transporter ATP-binding protein [K18889]
* BB562_16165: multidrug ABC transporter ATP-binding protein [K18890]
* BB562_05210: multidrug DMT transporter permease [K18104; EC 7.6.2.2]
* BB562_02745: multidrug ABC transporter ATP-binding protein [K18891]
* BB562_02750: multidrug ABC transporter permease [K18892]
* BB562_04845: multidrug ABC transporter permease [K18887]
* BB562_05585: multidrug ABC transporter ATP-binding protein [K18887]
* BB562_04850: multidrug ABC transporter ATP-binding protein [K18888]
* BB562_05590: multidrug ABC transporter ATP-binding protein [K18888]
* BB562_11690: thiol reductant ABC exporter subunit CydC [K16012]
* BB562_11695: thiol reductant ABC exporter subunit CydD [K16013]
* BB562_00930: ABC transporter ATP-binding protein [K18231]

Compounds on the reference map, across all species:
Orthophosphate; L-Glutamate; D-Glucose; Heme; Manganese; Glycine; Zinc cation; L-Alanine; L-Lysine; L-Aspartate; Glutathione; Sulfate; L-Arginine; L-Glutamine; L-Serine; Copper; L-Ornithine; L-Phenylalanine; Urea; Nitrite; Sucrose; sn-Glycerol 3-phosphate; D-Fructose; Oligopeptide; Dipeptide; Choline; Glycerol; Biotin; D-Ribose; L-Leucine; Putrescine; L-Histidine; myo-Inositol; N-Acetyl-D-glucosamine; L-Proline; L-Amino acid; D-Mannose; Cobalt ion; D-Xylose; L-Valine; Cellobiose; L-Threonine; Maltose; Adenosine; Lactose; Nitrate; Taurine; Riboflavin; L-Arabinose; HCO3-; Nickel; Inosine; Uridine; Spermidine; Thiosulfate; Deoxyguanosine; D-Galacturonate; Lipopolysaccharide; Thiamine; Xylitol; Guanosine; Mannitol; L-Isoleucine; 5-Aminolevulinate; Pectate; Cytidine; Carnitine; L-Cystine; Raffinose; Erythritol; Deoxyuridine; Deoxyadenosine; Betaine; D-Sorbitol; D-Methionine; Phospholipid; Deoxycytidine; Choline sulfate; Cyclomaltodextrin; alpha,alpha-Trehalose; Orthophosphoric monoester; Hydroxyproline; Inositol 1-phosphate; 4-Trimethylammoniobutanoate; 4-Amino-5-hydroxymethyl-2-methylpyrimidine; Sodium cation; Cyanate; D-Allose; Phthalate; Xylobiose; Bacitracin; Chitobiose; Nopaline; D-Rhamnose; Xanthosine; Lipoprotein; Maltotriose; Maltodextrin; Oleandomycin; Isomaltotriose; Digalacturonate; 2-Aminoethylphosphonate; Galactose oligosaccharide; Methyl beta-D-galactoside; (E)-4-(Trimethylammonio)but-2-enoate; Octopine; Ciprofloxacin; Melibiose; Deoxyinosine; Vitamin B12; Fe(III)hydroxamate; Fe(III)dicitrate; Fe-enterobactin; Molybdate; Norfloxacin; Capsular polysaccharide; Lipo-oligosaccharide; Teichoic acid; Hemine; Sparfloxacin; Moxifloxacin; Polymyxin B; Colistin sulfate; Fe2+; Fe3+; Alkanesulfonate; Coelichelin; AI-2; Mannopine; Nickel(2+); N-Formyl-4-amino-5-aminomethyl-2-methylpyrimidine; alpha-1,5-L-Arabinobiose; alpha-1,5-L-Arabinotriose; alpha-1,5-L-Arabinotetraose; Aldotetraouronic acid; Tungstate; D-Galactofuranose; S-Methyl-L-cysteine; Maltotetraose
